EMBL GEMs Actinopolyspora righensis DSM 45501: Transport, Outer Membrane
Organism: Actinopolyspora righensis DSM 45501
9 reactions and 1 gene.
The model file names no subsystems; reactions are grouped by the subsystem or pathway that their identifiers have in BiGG, VMH, KEGG or MetaCyc, so a group may be only a fragment of its pathway.

reaction | equation | compartment | EC | gene rule | PMID
Ketogluconate transport via diffusion  extracellular to periplasm | 2-Dehydro-D-gluconate [extracellular space] ⇌ 2-Dehydro-D-gluconate [periplasm] | several | - | - | -
DHCINM transport via diffusion  extracellular to periplasm | 3,4-Dihydroxy-trans-cinnamate [extracellular space] ⇌ 3,4-Dihydroxy-trans-cinnamate [periplasm] | several | - | - | -
Benzoate transport via diffusion (extracellular to periplasm) | Benzoate [extracellular space] ⇌ Benzoate [periplasm] | several | - | - | -
Fe-enterobactin transport via ton system (extracellular) | Fe-enterobactin [extracellular space] + H+ [periplasm] → H+ [cytosol] + Fe-enterobactin [periplasm] | several | - | - | -
Ferulate transport via diffusion  extracellular to periplasm | Ferulate [extracellular space] ⇌ Ferulate [periplasm] | several | - | - | -
4-hydroxyphenylacetate transport via diffusion (extracellular to periplasm) | 4-Hydroxyphenylacetate [extracellular space] ⇌ 4-Hydroxyphenylacetate [periplasm] | several | - | WP_092979047.1 | -
Protoheme transport irreversible out via diffusion (periplasm to extracellular) | Protoheme [periplasm] → Protoheme [extracellular space] | several | - | - | -
T4HCINNM transport via diffusion  extracellular to periplasm | Trans 4 Hydroxycinnamate [extracellular space] ⇌ Trans 4 Hydroxycinnamate [periplasm] | several | - | - | -
Vanillate transport via diffusion  extracellular to periplasm | Vanillate [extracellular space] ⇌ Vanillate [periplasm] | several | - | - | -